1-deoxy-D-xylulose 5-phosphate biosynthesis in Deinococcus marmoris

Class: Metabolic intermediate biosynthesis. Proteins placed by automatic annotation (unreviewed entries).

Sub-pathway: 1-deoxy-D-xylulose 5-phosphate from D-glyceraldehyde 3-phosphate and pyruvate
Step 1 of 1: 1-deoxy-D-xylulose-5-phosphate synthase (EC 2.2.1.7). Genes: dxs (BOO71_0003181, A0A1U7P2D5)
  D-glyceraldehyde 3-phosphate + pyruvate + H(+) = 1-deoxy-D-xylulose 5-phosphate + CO2 [RHEA:12605]
